Flavobacterium keumense K3R-10

Carbohydrate-active enzymes of this genome, by CAZy family (locus or protein name [GenBank protein]).
Taxonomy ID: 1306518
Lineage: cellular organisms; Bacteria; Pseudomonadati; FCB group; Bacteroidota/Chlorobiota group; Bacteroidota; Flavobacteriia; Flavobacteriales; Flavobacteriaceae; Flavobacterium
Glycoside Hydrolases (GH) in 29 proteins; GlycosylTransferases (GT) in 27 proteins; Carbohydrate Esterases (CE) in 2 proteins; Carbohydrate-Binding Modules (CBM) in 7 proteins

GH3
  MG292_08200 [WGK94057.1]
  MG292_09635 [WGK94332.1]
  MG292_05195 [WGK95623.1]
  MG292_02380 [WGK95094.1]
GH5
  MG292_11180 [WGK94628.1]
GH13
  MG292_07495 [WGK93930.1]
  MG292_05210 [WGK95626.1]
  MG292_01475 [WGK94923.1]
  MG292_04525 [WGK95499.1]
  MG292_09355 [WGK94279.1]
  MG292_05205 [WGK95625.1]
  MG292_04530 [WGK95500.1]
GH16
  MG292_05180 [WGK95620.1]
GH23
  MG292_10555 [WGK94508.1]
GH23+CBM50+CBM50+CBM50+CBM50
  MG292_03225 [WGK95257.1]
GH24
  MG292_06770 [WGK93801.1]
GH30
  MG292_05190 [WGK95622.1]
GH32
  MG292_02520 [WGK95122.1]
  MG292_02515 [WGK95121.1]
  MG292_01455 [WGK94919.1]
GH65
  MG292_04540 [WGK95502.1]
GH73+CBM50
  MG292_00300 [WGK94704.1]
GH97
  MG292_07725 [WGK93974.1]
GH130
  MG292_05785 [WGK93609.1]
  MG292_07045 [WGK93849.1]
GH171
  MG292_05080 [WGK95605.1]
GHnc
  MG292_02355 [WGK95089.1]
GT1
  MG292_01720 [WGK94969.1]
GT2
  MG292_08885 [WGK94191.1]
  MG292_10595 [WGK94516.1]
  MG292_08985 [WGK94210.1]
  MG292_07375 [WGK93907.1]
  MG292_01900 [WGK95002.1]
GT4
  MG292_09625 (BshA) [WGK94330.1]
  MG292_05620 [WGK93578.1]
  MG292_10395 (GlgA) [WGK94477.1]
  MG292_07040 [WGK93848.1]
  MG292_05625 [WGK93579.1]
  MG292_05670 [WGK93588.1]
GT5
  MG292_03910 (fragment) [WGK95384.1]
GT9
  MG292_03000 [WGK95215.1]
GT19
  MG292_04700 (LpxB) [WGK95532.1]
GT28
  MG292_00870 (MurG) [WGK94811.1]
GT30
  MG292_01150 [WGK94863.1]
GT51
  MG292_03600 [WGK95328.1]
  MG292_03895 (MtgA) [WGK95381.1]
  MG292_03400 [WGK95698.1]
GT111
  MG292_07365 [WGK93905.1]
GT119
  MG292_00875 [WGK94812.1]
  MG292_04715 (RodA) [WGK95535.1]
GTnc
  MG292_05120 [WGK95608.1]
  MG292_06110 [WGK93671.1]
  MG292_05265 [WGK95635.1]
  MG292_10980 [WGK94588.1]
CE11
  MG292_08800 [WGK94174.1]
CE14
  MG292_10180 (Bshb1) [WGK94434.1]
CBM48+GH13
  MG292_09345 (GlgB) [WGK94277.1]
CBM50+CBM50+CBM50+CBM50
  MG292_00090 [WGK94667.1]
CBM98+CBM48+GH13
  MG292_04575 [WGK95509.1]
CBM103
  MG292_05175 [WGK95619.1]